L-methionine biosynthesis via de novo pathway in Nonlabens marinus S1-08

Class: Amino-acid biosynthesis. Proteins placed by automatic annotation (unreviewed entries).

Sub-pathway: L-homoserine from L-aspartate
Step 1 of 3: aspartate kinase (EC 2.7.2.4). Genes: NMS_0458 (W8VW60)
  L-aspartate + ATP = 4-phospho-L-aspartate + ADP [RHEA:23776]
Step 2 of 3: aspartate-semialdehyde dehydrogenase (EC 1.2.1.11). Genes: asd (NMS_0783, W8VWJ5)
  L-aspartate 4-semialdehyde + phosphate + NADP(+) = 4-phospho-L-aspartate + NADPH + H(+) [RHEA:24284]
Step 3 of 3: homoserine dehydrogenase (EC 1.1.1.3). Genes: NMS_0394 (W8VU94)
  L-homoserine + NAD(+) = L-aspartate 4-semialdehyde + NADH + H(+) [RHEA:15757]
  L-homoserine + NADP(+) = L-aspartate 4-semialdehyde + NADPH + H(+) [RHEA:15761]

Sub-pathway: L-methionine from L-homocysteine (MetH route)
Step 1 of 1: methionine synthase (EC 2.1.1.13). Genes: NMS_0388 (W8VW32)
  (6S)-5-methyl-5,6,7,8-tetrahydrofolate + L-homocysteine = (6S)-5,6,7,8-tetrahydrofolate + L-methionine [RHEA:11172]
